Solute transport > channels > ligand-gated cation channel (GLR)
Solanum lycopersicum, MapMan bin assignment (MapMan store resource 539)

Identifier: 24.3.9
Parent bin: Solute transport > channels

Genes assigned to this bin (13):
LOC101265038 Solyc06g063180 Solyc05g045650 LOC101253101 GLR3.5 LOC101253685 LOC101267544 LOC101262627 LOC101261421 GLR1.2 Solyc07g052400 LOC101262020 LOC101253084
